Epg5
Organism: Mus musculus (translated from human by orthology)
Evidence: text mining, prediction, high-throughput screens or automatic expansion of pathway diagrams; not curated as such by hand
Identifier: Q80TA9
Protein name: Ectopic P granules protein 5 homolog

Text-mined or predicted regulation:
Transcription factors without a cited paper, each regulates transcription of Epg5: Ascl1, Smad1, Terf2, Usf2 [ReMap, DoRothEA confidence D]; Ctcf, Ets1, Fos, Foxa1, Hnf4a [PAZAR, DoRothEA confidence D]; Gata2 [HOCOMOCO, PAZAR, DoRothEA confidence C]; Mitf [PAZAR, ReMap, DoRothEA confidence B]; Stat1 [ENCODE-proximal, PAZAR, DoRothEA confidence D]